Organism: Comamonas piscis. Proteins placed by automatic annotation (unreviewed entries).

Sub-pathway: AMP from IMP
Step 1 of 2: adenylosuccinate synthase (EC 6.3.4.4). Genes: purA (HS961_11645, A0A7G5EHF5)
  IMP + L-aspartate + GTP = N(6)-(1,2-dicarboxyethyl)-AMP + GDP + phosphate + 2 H(+) [RHEA:15753]
Step 2 of 2: adenylosuccinate lyase (EC 4.3.2.2). Genes: purB (HS961_03835, A0A7G5EDF9)
  (2S)-2-[5-amino-1-(5-phospho-beta-D-ribosyl)imidazole-4-carboxamido]succinate = 5-amino-1-(5-phospho-beta-D-ribosyl)imidazole-4-carboxamide + fumarate [RHEA:23920]
  N(6)-(1,2-dicarboxyethyl)-AMP = fumarate + AMP [RHEA:16853]

Pathway: AMP biosynthesis via de novo pathway (purine metabolism) in Comamonas piscis.
